MapMan bin: Protein modification > phosphorylation > TKL protein kinase superfamily > protein kinase (LRR-II)
Species: Durio zibethinus
Database: MapMan bin assignment (PLAZA 5.0)
Identifier: 18.4.1.2
Parent bin: Protein modification > phosphorylation > TKL protein kinase superfamily

Genes assigned to this bin (24):
Duzib138G0895, Duzib116G0182, Duzib187G0429, Duzib264G0831, Duzib211G0036, Duzib187G0824, Duzib132G0540, Duzib235G0474, Duzib248G0004, Duzib187G0952, Duzib268G1561, Duzib147G0665, Duzib251G0353, Duzib116G0734, Duzib251G0448, Duzib248G1629, Duzib192G0017, Duzib268G1275, Duzib132G0020, Duzib264G0839, Duzib168G0141, Duzib177G1196, Duzib150G1628, Duzib132G1213
